CRISPR-Cas system in Marvinbryantia formatexigens DSM 14469

Genome GCF_025148285.1 (Clostridia); 6 of 46 orthologous groups present.

- Cas3, CRISPR-Cas type I system-associated endonuclease/helicase Cas3 (COG1203): NQ534_RS09060 (WP_006860501.1, 715 aa)
- Cas2, CRISPR/Cas system-associated endoribonuclease Cas2 (COG1343): NQ534_RS09025 (WP_040781924.1, 96 aa)
- Cas4, CRISPR/Cas system-associated exonuclease Cas4, RecB family (COG1468): NQ534_RS09035 (WP_006860506.1, 220 aa)
- Cas1, CRISPR-Cas system-associated integrase Cas1 (COG1518): NQ534_RS09030 (WP_006860507.1, 343 aa)
- Cas7, CRISPR-Cas system type I effector complex subunit Cas7,  RAMP superfamily (COG3649): NQ534_RS09040 (WP_006860505.1, 296 aa)
- Cas8c, CRISPR-Cas system type I-C effector complex large subunit Cas8c (COG5941): NQ534_RS09045 (WP_006860504.1, 576 aa)
Not found in this genome: Csm5 (COG1332), Cmr4 (COG1336), Csm3 (COG1337), Cas10 (COG1353), Cmr1 (COG1367), Csm2 (COG1421), Csx1 (COG1517), Csm4 (COG1567), Cas6 (COG1583), Cmr6 (COG1604), Cas5 (COG1688), Cmr3 (COG1769), Cas7 (COG1857), Cas3 (COG2254), Cmr5 (COG3337), Csa3 (COG3415), Cas9 (COG3513), Csm6 (COG4006), Cas4 (COG4343), Cas6a (COG5551), Cas10d (COG5930), Cas12a (COG5931), Cas3f (COG5932), Cas5f (COG5933), Cas6e (COG5934), Cas6f (COG5935), Cas7f (COG5936), Cas8a4 (COG5937), Cas8b1 (COG5938), Cas8b2 (COG5939), Cas8b3 (COG5940), Cas8e (COG5942), Cas8f (COG5943), Cas8g1 (COG5944), Csb1gr7 (COG5945), Csb5gr5 (COG5946), Csc1gr5 (COG5947), Csc2gr7 (COG5948), Cse2gr11 (COG5949), Csx10gr5 (COG5950)
